# RNA biosynthesis > RNA polymerase II-dependent transcription > transcription initiation > TFIIe basal transcription factor heterodimer > subunit beta

Organism: Brassica rapa
Source: MapMan bin assignment (PLAZA 5.0)

Genes assigned to this bin (2):
- BraA01t01065Z
- BraA02t07639Z

Identifier: 15.3.3.3.2
Parent bin: RNA biosynthesis > RNA polymerase II-dependent transcription > transcription initiation > TFIIe basal transcription factor heterodimer
